Cellular respiration > oxidative phosphorylation > NADH dehydrogenase complex > non-core components > carbonic anhydrase component
Arabidopsis thaliana, MapMan bin assignment (Mercator4 X4, Ensembl Plants 39)

Identifier: 2.4.1.4.6
Parent bin: Cellular respiration > oxidative phosphorylation > NADH dehydrogenase complex > non-core components

Genes assigned to this bin (3):
- GAMMA CA1 (gamma carbonic anhydrase 1)
- GAMMA CA2 (gamma carbonic anhydrase 2)
- GAMMA CA3 (gamma carbonic anhydrase 3)
